# Strap
Organism: Mus musculus (translated from human by orthology)
Identifier: Q9Z1Z2
Protein name: Serine-threonine kinase receptor-associated protein

Regulation collected from pathway and interaction resources:
- Map3k5 (Mitogen-activated protein kinase kinase kinase 5) acts on Strap [InnateDB, PhosphoSite, RLIMS-P, Sparser, iPTMnet; PMID 19880523, 21148321, 29783958, 29849900]
- Smad7 (SMAD family member 7) activates Strap [CancerCellMap, Cui2007, HPRD, NetPath, SIGNOR, SignaLink3, Wang; PMID 10757800, 17314099, 23331499]
- Smad3 (SMAD family member 3) inhibits Strap [Cui2007, HPRD, NetPath, SPIKE, Wang; PMID 10757800, 16189514]
- Tgfbr1 (TGF-beta receptor type-1) inhibits Strap [Cui2007, HPRD, NetPath, PhosphoPoint, SPIKE, Wang; PMID 9856985, 17314099]
- Atm (Serine-protein kinase ATM) activates Strap [SPIKE, Wang; PMID 18833288]
- Chek2 (Serine/threonine-protein kinase Chk2) activates Strap [SPIKE; PMID 18833288]
- Pdpk1 (3-phosphoinositide-dependent protein kinase 1) activates Strap [HPRD, NetPath, PhosphoPoint, Wang; PMID 16251192]
- Smad2 (SMAD family member 2) inhibits Strap [CancerCellMap, Cui2007, HPRD, NetPath, Wang; PMID 10757800]
- Tgfbr2 (TGF-beta receptor type-2) inhibits Strap [CancerCellMap, Cui2007, HPRD, NetPath, PhosphoPoint, SPIKE, Wang; PMID 9856985]
- Signalling regulators without a cited paper, each inhibits Strap: Csf2, Tgfb1, Tgfb2, Tgfb3, Zfyve9 [Wang]
- Ar (Androgen receptor) regulates transcription of Strap [HTRIdb; PMID 20610535]
- Phosphorylation at Thr175 by Map3k5 [PhosphoSite, Sparser; PMID 29849900]
- Phosphorylation at Ser179 by Map3k5 [PhosphoSite, RLIMS-P, Sparser; PMID 19880523, 29849900]
- Phosphorylation at Ser188 by Melk [PhosphoSite, Sparser; PMID 29783958]
- Binding partners, no direction known: Ep300 [BioGRID, SPIKE; PMID 18451878]; Ewsr1 [NetPath, SPIKE; PMID 17108118]; Gemin6 [HINT, HPRD, IntAct, SPIKE; PMID 15848170, 26496610, 33961781]; Gemin7 [HINT, HPRD, IntAct, SPIKE; PMID 15848170, 26496610, 33961781]; Mtres1 [HPRD, SPIKE; PMID 16169070]; Nme1 [IntAct, Lit-BM-17, NetPath, SPIKE; PMID 17314099]; Smad6 [CancerCellMap, Cui2007, HPRD, NetPath, Wang; PMID 10757800]; Smn1 [HINT, HPRD; PMID 19928837, 33961781, 35271311, 15848170]; Snrpb [HINT, HPRD, SPIKE; PMID 15848170, 35271311]; Snrpd2 [HINT, HPRD, SPIKE; PMID 15848170, 35271311]; Snrpd3 [HPRD, SPIKE; PMID 15848170]; Snrpe [HPRD, SPIKE; PMID 15848170]; Strap [HPRD, NetPath; PMID 10757800, 17108118, 9856985]; Szrd1 [HINT, HuRI; PMID 33961781]